Organism: Patagioenas fasciata monilis. Proteins placed by automatic annotation (unreviewed entries).

Member: 3-hydroxyisobutyrate dehydrogenase (EC 1.1.1.31). Genes: HIBADH (AV530_014487, A0A1V4KC78)
  3-hydroxy-2-methylpropanoate + NAD(+) = 2-methyl-3-oxopropanoate + NADH + H(+) [RHEA:17681]
Member: 3-hydroxyisobutyryl-CoA hydrolase (EC 3.1.2.4). Genes: HIBCH (AV530_002549, A0A1V4K6X0)
  3-hydroxy-2-methylpropanoyl-CoA + H2O = 3-hydroxy-2-methylpropanoate + CoA + H(+) [RHEA:20888]

Pathway: L-valine degradation (amino-acid degradation) in Patagioenas fasciata monilis.
